CTP biosynthesis via salvage pathway in Anaerosolibacter carboniphilus

Class: Pyrimidine metabolism. Proteins placed by automatic annotation (unreviewed entries).

Sub-pathway: CTP from cytidine
Step 1 of 3: uridine/cytidine kinase (EC 2.7.1.48). Genes: udk (HNQ80_000872, A0A841KMX0)
  uridine + ATP = UMP + ADP + H(+) [RHEA:16825]
  cytidine + ATP = CMP + ADP + H(+) [RHEA:24674]
